EMBL GEMs Pseudoalteromonas phenolica KCTC 12086: Alternate Carbon Metabolism
Organism: Pseudoalteromonas phenolica KCTC 12086
67 reactions and 62 genes.
The model file names no subsystems; reactions are grouped by the subsystem or pathway that their identifiers have in BiGG, VMH, KEGG or MetaCyc, so a group may be only a fragment of its pathway.

- 5-Dehydro-D-gluconate + H+ + NADPH <=> D-Gluconate + NADP+ in the cytosol. 5-dehydro-D-gluconate reductase (EC 1.1.1.69), encoded by WP_058031535.1.
- D-Ribulose 5-phosphate <=> D-Arabinose 5-phosphate in the cytosol. Arabinose-5-phosphate isomerase (EC 5.3.1.13), encoded by WP_058028602.1.
- N-acetylmuramate 6-phosphate + H2O => N-Acetyl-D-glucosamine 6-phosphate + D-Lactate in the cytosol. N-acetylmuramate 6-phosphate hydrolase (EC 4.2.1.126), no gene assigned.
- N-Acetyl-D-glucosamine 6-phosphate + H2O => Acetate + D-Glucosamine 6-phosphate in the cytosol. N-acetylglucosamine-6-phosphate deacetylase (EC 3.5.1.25), encoded by WP_058030000.1.
- D-Glucosamine 6-phosphate + H2O => D-Fructose 6-phosphate + Ammonium in the cytosol. Glucosamine-6-phosphate deaminase (EC 3.5.99.6), encoded by WP_058031598.1.
- D-Mannose 6-phosphate <=> D-Fructose 6-phosphate in the cytosol. Mannose-6-phosphate isomerase (EC 5.3.1.8), encoded by WP_058029238.1.
- D-Glyceraldehyde + H+ + NADH <=> Glycerol + NAD+ in the cytosol. Alcohol dehydrogenase (glycerol) (EC 1.1.1.72), encoded by WP_058028963.1 or WP_058031687.1.
- NAD+ + Butanol <=> Butanal + H+ + NADH in the cytosol. Alcohol dehydrogenase (butanol) (EC 1.1.1, 1.1.1.-), encoded by WP_058028963.1.
- H2O + NADP+ + Propanal => 2 H+ + NADPH + Propionate (n-C3:0) in the cytosol. Aldehyde dehydrogenase (propanal, NADP), encoded by WP_058030012.1.
- ATP + CoA + Propionate (n-C3:0) => ADP + Phosphate + Propanoyl-CoA in the cytosol. Acetate-CoA ligase (ADP-forming) (EC 6.2.1.13), encoded by WP_058028816.1.
- H2O + Oxaloacetate + Propanoyl-CoA => 2-Methylcitrate + CoA + H+ in the cytosol. 2-methylcitrate synthase (EC 2.3.3.5), encoded by WP_058031841.1.
- 2-Methylcitrate => Cis-2-Methylaconitate + H2O in the cytosol. 2-methylcitrate dehydratase (EC 4.2.1.79), no gene assigned.
- Cis-2-Methylaconitate + H2O <=> Methylisocitrate in the cytosol. 2-methylisocitrate dehydratase (EC 4.2.1.99), encoded by WP_058031843.1 or WP_083496551.1.
- Methylisocitrate <=> Pyruvate + Succinate in the cytosol. Methylisocitrate lyase (EC 4.1.3.30), encoded by WP_058032113.1 or WP_058032543.1.
- Succinyl-CoA + 3-Methylbutanoic acid <=> Succinate + Isovaleryl-CoA in the cytosol. 3-oxoacid CoA-transferase (Succinyl-CoA: 3-methylbutanoate), no gene assigned.
- 4-Methyl-2-oxopentanoate + CoA + Ferredoxin (oxidized form 4:2) <=> CO2 + H+ + Isovaleryl-CoA + Ferredoxin (reduced form 4:2) in the cytosol. 4-methyl-2-oxopentaoate dehydrogenase (ferredoxin), no gene assigned.
- Phosphate + Propanoyl-CoA => CoA + Propanoyl phosphate in the cytosol. Phosphate acetyltransferase (EC 2.3.1.8), encoded by WP_058029602.1.
- ADP + Propanoyl phosphate <=> ATP + Propionate (n-C3:0) in the cytosol. Propionate kinase (EC 2.7.2.15), no gene assigned.
- Allantoate + 2 H+ + 2 H2O => CO2 + 2 Ammonium + (-)-Ureidoglycolate in the cytosol. Allantoate amidohydrolase (EC 3.5.3.9), no gene assigned.
- D Arabinose <=> D-Ribulose in the cytosol. L-fucose isomerase (EC 5.3.1.3), encoded by WP_058031023.1.
- L-Arabinose <=> L-Ribulose in the cytosol. L-arabinose isomerase (EC 5.3.1.4), no gene assigned.
- ATP + L-Ribulose => ADP + H+ + L-Ribulose 5-phosphate in the cytosol. L-ribulokinase (L-ribulose) (EC 2.7.1.16), no gene assigned.
- L-Ribulose 5-phosphate <=> D-Xylulose 5-phosphate in the cytosol. L-ribulose-phosphate 4-epimerase (EC 5.1.3.4), encoded by WP_058031689.1.
- H2O + Cyclic diguanosine monophosphate => H+ + 5-Phosphoguanylyl(3->5)guanosine in the cytosol. 3,5-cyclic-nucleotide phosphodiesterase, encoded by WP_058028945.1 or WP_058029001.1 or WP_058029229.1 or WP_058029759.1 or WP_058029833.1 or WP_058030342.1 or WP_058030689.1 or WP_058030802.1 or WP_058030959.1 or WP_058031656.1 or WP_058031769.1 or WP_058032004.1 or WP_083496508.1 or WP_083496619.1.
- Butanoyl-CoA + FAD + H2O + NAD+ => Acetoacetyl-CoA + FADH2 + H+ + NADH in the cytosol. Fatty acid oxidation (Butanoyl-CoA ), encoded by WP_058028287.1 and WP_058030250.1.
- ATP + D-Fructose 1-phosphate => ADP + D-Fructose 1,6-bisphosphate + H+ in the cytosol. Fructose-1-phosphate kinase (EC 2.7.1.56), no gene assigned.
- Glycerol 3-phosphate + NADP+ <=> Dihydroxyacetone phosphate + H+ + NADPH in the cytosol. Glycerol-3-phosphate dehydrogenase (NADP) (EC 1.1.1.94), encoded by WP_058028847.1.
- Dihydroxyacetone phosphate + H2O => Dihydroxyacetone + Phosphate in the cytosol. Alkaline phosphatase (EC 3.1.3.2), encoded by WP_058029073.1 or WP_058032506.1.
- H2O + Melibiose => D-Galactose + D-Glucose in the cytosol. A-galactosidase (melibiose) (EC 3.2.1.22), encoded by WP_083496724.1.
- ATP + D-Galactose <=> ADP + Alpha-D-Galactose 1-phosphate + H+ in the cytosol. Galactokinase (EC 2.7.1.6), encoded by WP_058028982.1.
- Alpha-D-Galactose 1-phosphate + UDPglucose <=> D-Glucose 1-phosphate + UDPgalactose in the cytosol. UDPglucose--hexose-1-phosphate uridylyltransferase (EC 2.7.7.12), encoded by WP_058028981.1.
- D-Glucose 1-phosphate <=> D-Glucose 6-phosphate in the cytosol. Phosphoglucomutase (EC 5.4.2.5), encoded by WP_058029252.1 or WP_058029909.1 or WP_058031725.1.
- UDPglucose <=> UDPgalactose in the cytosol. UDPglucose 4-epimerase (EC 5.1.3.2), encoded by WP_058028688.1 or WP_058029188.1.
- H+ + Hydroxypyruvate + NADH => (R)-Glycerate + NAD+ in the cytosol. Hydroxypyruvate reductase (NADH) (EC 1.1.1.81), encoded by WP_058029109.1 or WP_058030618.1 or WP_058031602.1.
- H+ + Hydroxypyruvate + NADPH => (R)-Glycerate + NADP+ in the cytosol. Hydroxypyruvate reductase (NADPH) (EC 1.1.1.81), encoded by WP_058029109.1.
- Myo-Inositol + NADP+ <=> H+ + NADPH + 2-Inosose in the cytosol. Ketoinositol reductase, encoded by WP_058031042.1.
- H2O + Lactose => D-Galactose + D-Glucose in the cytosol. B-galactosidase (EC 3.2.1.23), encoded by WP_058031530.1.
- H2O + Lactose => D-Galactose + D-Glucose in the periplasm. B-galactosidase (EC 3.2.1.23), encoded by WP_058030283.1.
- H2O + L-Lactaldehyde + NAD+ => 2 H+ + L-Lactate + NADH in the cytosol. Lactaldehyde dehydrogenase (EC 1.2.1.22), no gene assigned.
- H+ + L-Lactaldehyde + NADH <=> (S)-Propane-1,2-diol + NAD+ in the cytosol. Lacaldehyde reductase (S-propane-1,2-diol forming) (EC 1.1.1.77), encoded by WP_058028963.1 or WP_058030858.1.
- 2-Phosphoglycolate + H2O => Glycolate + Phosphate in the cytosol. Phosphoglycolate phosphatase (EC 3.1.3.18), encoded by WP_058029719.1 or WP_058031128.1 or WP_058031725.1.
- D-Mannose 1-phosphate <=> D-Mannose 6-phosphate in the cytosol. Phosphomannomutase (EC 5.4.2.8), encoded by WP_058029238.1.
- Alpha-D-Ribose 1-phosphate <=> Alpha-D-Ribose 5-phosphate in the cytosol. Phosphopentomutase (EC 5.4.2, 5.4.2.2, 5.4.2.7), encoded by WP_058032253.1.
- 2-Deoxy-D-ribose 1-phosphate <=> 2-Deoxy-D-ribose 5-phosphate in the cytosol. Phosphopentomutase 2 (deoxyribose) (EC 5.4.2.7), encoded by WP_058032253.1.
- 2-Deoxy-D-ribose 5-phosphate => Acetaldehyde + Glyceraldehyde 3-phosphate in the cytosol. Deoxyribose-phosphate aldolase (EC 4.1.2.4), encoded by WP_058028505.1.
- Acetaldehyde + H2O + NAD+ => Acetate + 2 H+ + NADH in the cytosol. Aldehyde dehydrogenase (acetaldehyde, NAD) (EC 1.2.1.5), encoded by WP_058030012.1 or WP_058030414.1.
- Acetaldehyde + H2O + NADP+ => Acetate + 2 H+ + NADPH in the cytosol. Aldehyde dehydrogenase (acetaldehyde, NADP) (EC 1.2.1.5), encoded by WP_058030012.1.
- H2O + Sucrose => D-Fructose + D-Glucose in the cytosol. Sucrose hydrolyzing enzyme (EC 3.2.1.48), encoded by WP_058031904.1.
- ATP + D-Fructose => ADP + D-Fructose 6-phosphate + H+ in the cytosol. Hexokinase (D-fructose:ATP) (EC 2.7.1.4), encoded by WP_058031617.1 or WP_058032159.1.
- H2O + Alpha,alpha'-Trehalose 6-phosphate => D-Glucose 6-phosphate + D-Glucose in the cytosol. Trehalose-6-phosphate hydrolase (EC 3.2.1.93), encoded by WP_058031904.1.
- H2O + Trehalose => 2 D-Glucose in the cytosol. Alpha,alpha-trehalase (EC 3.2.1.28), encoded by WP_058031896.1.
- H2O + Trehalose => 2 D-Glucose in the periplasm. Alpha,alpha-trehalase (periplasm) (EC 3.2.1.28), encoded by WP_058031896.1.
- H2O + UDP-N-acetyl-D-galactosamine => N-Acetyl-D-galactosamine 1-phosphate + 2 H+ + UMP in the periplasm. UDP-N-acetyl-D-galactosamine pyrophosphohydrolase (periplasm) (EC 3.6.1.45), encoded by WP_058032446.1.
- H2O + UDP-N-acetyl-D-glucosamine => N-Acetyl-D-glucosamine 1-phosphate + 2 H+ + UMP in the periplasm. UDP-N-acetyl-D-glucosamine pyrophosphohydrolase (periplasm) (EC 3.6.1.45), encoded by WP_058032446.1.
- H2O + UDPgalactose => Alpha-D-Galactose 1-phosphate + 2 H+ + UMP in the periplasm. UDPgalactose pyrophosphohydrolase (EC 3.6.1.45), encoded by WP_058032446.1.
- H2O + UDPglucose => D-Glucose 1-phosphate + 2 H+ + UMP in the periplasm. UDPglucose pyrophosphohydrolase (EC 3.6.1.9), encoded by WP_058032446.1.
- H2O + UDP-D-glucuronate => D-Glucuronate 1-phosphate + 2 H+ + UMP in the periplasm. UDP-D-glucuronate pyrophosphohydrolase (periplasm), encoded by WP_058032446.1.
- D-Glucuronate 1-phosphate + H2O => D-Glucuronate + Phosphate in the periplasm. Glucuronate 1-phosphate phosphatase (periplasm), no gene assigned.
- Maltose + Maltotriose => D-Glucose + Maltotetraose in the cytosol. Amylomaltase (maltotriose) (EC 2.4.1.25), encoded by WP_058032472.1.
- Maltose + Maltotetraose => D-Glucose + Maltopentaose in the cytosol. Amylomaltase (maltotetraose) (EC 2.4.1.25), encoded by WP_058032472.1.
- Maltose + Maltopentaose => D-Glucose + Maltohexaose in the cytosol. Amylomaltase (maltopentaose) (EC 2.4.1.25), encoded by WP_058032472.1.
- Maltose + Maltohexaose => D-Glucose + Maltoheptaose in the cytosol. Amylomaltase (maltohexaose) (EC 2.4.1.25), encoded by WP_058032472.1.
- H2O + Maltoheptaose => D-Glucose + Maltohexaose in the cytosol. Maltodextrin glucosidase (maltoheptaose) (EC 3.2.1.20), encoded by WP_058031904.1 or WP_083496724.1.
- H2O + Maltohexaose => D-Glucose + Maltopentaose in the cytosol. Maltodextrin glucosidase (maltohexaose) (EC 3.2.1.20), encoded by WP_058031904.1 or WP_083496724.1.
- H2O + Maltopentaose => D-Glucose + Maltotetraose in the cytosol. Maltodextrin glucosidase (maltopentaose) (EC 3.2.1.74), encoded by WP_058031904.1 or WP_083496724.1.
- H2O + Maltotetraose => D-Glucose + Maltotriose in the cytosol. Maltodextrin glucosidase (maltotetraose), encoded by WP_058031904.1 or WP_083496724.1.
- H2O + Maltotriose => D-Glucose + Maltose in the cytosol. Maltodextrin glucosidase (maltotriose) (EC 3.2.1.20), encoded by WP_058031904.1 or WP_083496724.1.